A KEGG organism pathway
Organism: Elizabethkingia ursingii (Prokaryotes > Bacteria > Bacteroidota > Elizabethkingia)
The steps and any description are KEGG's general ones. This genome's genes are matched to them by orthology.

Reactions:
3-Dehydrosphinganine => Sphinganine. Sphinganine + NADP+ <=> 3-Dehydrosphinganine + NADPH + H+ (R02978, EC 1.1.1.102). Catalysed by 3-dehydrosphinganine reductase: BBD34_10510.
Sphingomyelin => N-Acylsphingosine. Sphingomyelin + H2O <=> N-Acylsphingosine + Choline phosphate (R02541, EC 3.1.4.12). Catalysed by sphingomyelin phosphodiesterase: BBD34_04685.
Digalactosylceramide => Galactosylceramide. Digalactosylceramide + H2O <=> Galactosylceramide + D-Galactose (R04019, EC 3.2.1.22). Catalysed by alpha-galactosidase: BBD34_16330, BBD34_16360.
Sulfatide => Galactosylceramide. Sulfatide + H2O <=> Galactosylceramide + Sulfate (R04856, EC 3.1.6.8). Catalysed by arylsulfatase A: BBD34_04035.
Lactosylceramide => Glucosylceramide. Lactosylceramide + H2O <=> Glucosylceramide + D-Galactose (R03355, EC 3.2.1.23). Catalysed by beta-galactosidase: BBD34_02205, BBD34_07070, BBD34_07690.
Lactosylceramide sulfate => Lactosylceramide. Lactosylceramide sulfate + H2O <=> Lactosylceramide + Sulfate (R12961, EC 3.1.6.8). Catalysed by arylsulfatase A: BBD34_04035.
Gangliotriaosylceramide-II3 sulfate => Lactosylceramide sulfate. Gangliotriaosylceramide-II3 sulfate + H2O <=> Lactosylceramide sulfate + N-Acetyl-D-galactosamine (R12963, EC 3.2.1.52). Catalysed by hexosaminidase: BBD34_01440, BBD34_10635, BBD34_15395, BBD34_17350.
Globoside => alpha-D-Galactosyl-(1->4)-beta-D-galactosyl-(1->4)-beta-D-glucosyl-(1<->1)-ceramide. alpha-D-Galactosyl-(1->4)-beta-D-galactosyl-(1->4)-beta-D-glucosyl-(1<->1)-ceramide + N-Acetyl-D-galactosamine <=> Globoside + H2O (R04184, EC 3.2.1.52). Catalysed by hexosaminidase: BBD34_01440, BBD34_10635, BBD34_15395, BBD34_17350.
alpha-D-Galactosyl-(1->4)-beta-D-galactosyl-(1->4)-beta-D-glucosyl-(1<->1)-ceramide => Lactosylceramide. alpha-D-Galactosyl-(1->4)-beta-D-galactosyl-(1->4)-beta-D-glucosyl-(1<->1)-ceramide + H2O <=> D-Galactose + Lactosylceramide (R03618, EC 3.2.1.22). Catalysed by alpha-galactosidase: BBD34_16330, BBD34_16360.
N-Acetyl-D-galactosaminyl-(N-acetylneuraminyl)-D-galactosyl-D-glucosylceramide => GM3. N-Acetyl-D-galactosaminyl-(N-acetylneuraminyl)-D-galactosyl-D-glucosylceramide + H2O <=> GM3 + N-Acetyl-D-galactosamine (R04586, EC 3.2.1.52). Catalysed by hexosaminidase: BBD34_01440, BBD34_10635, BBD34_15395, BBD34_17350.
GA2 => Lactosylceramide. GA2 + H2O <=> Lactosylceramide + N-Acetyl-D-galactosamine (R03492, EC 3.2.1.52). Catalysed by hexosaminidase: BBD34_01440, BBD34_10635, BBD34_15395, BBD34_17350.

Name of this pathway: Sphingolipid metabolism - Elizabethkingia ursingii
KEGG pathway ego00600
Class: Metabolism > Lipid metabolism
